Pinene, camphor and geraniol degradation - Sinorhizobium sojae
KEGG pathway esj00907
Organism: Sinorhizobium sojae (Prokaryotes > Bacteria > Alphaproteobacteria > Sinorhizobium)
The steps and any description are KEGG's general ones. This genome's genes are matched to them by orthology.
Class: Metabolism > Metabolism of terpenoids and polyketides

## Reactions
3-Hydroxy-3-(4-methylpent-3-en-1-yl)glutaryl-CoA => 7-Methyl-3-oxo-6-octenoyl-CoA. 3-Hydroxy-3-(4-methylpent-3-en-1-yl)glutaryl-CoA <=> 7-Methyl-3-oxo-6-octenoyl-CoA + Acetate (R08090, EC 4.1.3.4). Catalysed by hydroxymethylglutaryl-CoA lyase: SJ05684_b46150.
7-Methyl-3-oxo-6-octenoyl-CoA => 5-Methylhex-4-enoyl-CoA. 7-Methyl-3-oxo-6-octenoyl-CoA + CoA <=> 5-Methylhex-4-enoyl-CoA + Acetyl-CoA (R08091, EC 2.3.1.16). Catalysed by acetyl-CoA acyltransferase: SJ05684_b43650.
(2E)-5-Methylhexa-2,4-dienoyl-CoA => 3-Hydroxy-5-methylhex-4-enoyl-CoA. (2E)-5-Methylhexa-2,4-dienoyl-CoA + H2O <=> 3-Hydroxy-5-methylhex-4-enoyl-CoA (R08093, EC 4.2.1.17). Catalysed by enoyl-CoA hydratase: SJ05684_c37040; 3-hydroxyacyl-CoA dehydrogenase / enoyl-CoA hydratase / 3-hydroxybutyryl-CoA epimerase: SJ05684_b46710, SJ05684_c01390.
3-Hydroxy-5-methylhex-4-enoyl-CoA => 5-Methyl-3-oxo-4-hexenoyl-CoA. 3-Hydroxy-5-methylhex-4-enoyl-CoA + NAD+ <=> 5-Methyl-3-oxo-4-hexenoyl-CoA + NADH + H+ (R08094, EC 1.1.1.35). Catalysed by 3-hydroxyacyl-CoA dehydrogenase / enoyl-CoA hydratase / 3-hydroxybutyryl-CoA epimerase: SJ05684_b46710, SJ05684_c01390.
5-Methyl-3-oxo-4-hexenoyl-CoA => 3-Methylcrotonyl-CoA. 5-Methyl-3-oxo-4-hexenoyl-CoA + CoA <=> 3-Methylcrotonyl-CoA + Acetyl-CoA (R08095, EC 2.3.1.16). Catalysed by acetyl-CoA acyltransferase: SJ05684_b43650.
cis-2-Methyl-5-isopropylhexa-2,5-dienoyl-CoA => 3-Hydroxy-2,6-dimethyl-5-methylene-heptanoyl-CoA. cis-2-Methyl-5-isopropylhexa-2,5-dienoyl-CoA + H2O <=> 3-Hydroxy-2,6-dimethyl-5-methylene-heptanoyl-CoA (R06411, EC 4.2.1.17). Catalysed by enoyl-CoA hydratase: SJ05684_c37040; 3-hydroxyacyl-CoA dehydrogenase / enoyl-CoA hydratase / 3-hydroxybutyryl-CoA epimerase: SJ05684_b46710, SJ05684_c01390.
trans-2-Methyl-5-isopropylhexa-2,5-dienoyl-CoA => 3-Hydroxy-2,6-dimethyl-5-methylene-heptanoyl-CoA. trans-2-Methyl-5-isopropylhexa-2,5-dienoyl-CoA + H2O <=> 3-Hydroxy-2,6-dimethyl-5-methylene-heptanoyl-CoA (R06412, EC 4.2.1.17). Catalysed by enoyl-CoA hydratase: SJ05684_c37040; 3-hydroxyacyl-CoA dehydrogenase / enoyl-CoA hydratase / 3-hydroxybutyryl-CoA epimerase: SJ05684_b46710, SJ05684_c01390.
